Hormone signaling, transport, and metabolism

Organism: Cucumis sativus
Source: Plant Reactome R-CSA-2744341

Inferred computationally, by protein orthology, from the curated rice pathway; names of forms and residue numbers follow that pathway's proteins.

Part of: Metabolism and regulation
Sub-pathways:
- Strigolactone biosynthesis (followed by: Strigolactone signaling)
- Strigolactone signaling
- IAA biosynthesis I
- IAA biosynthesis II
- IAA biosynthesis VI (via indole-3-acetamide)
- Brassinosteroid biosynthesis II
- Trans-zeatin biosynthesis
- Cytokinins 7-N-glucoside biosynthesis
- Cytokinins 9-N-glucoside biosynthesis
- Cytokinins-O-glucoside biosynthesis
- Jasmonic acid biosynthesis
- Jasmonic acid signaling
- GA12 biosynthesis
- Gibberellin biosynthesis I (non C-3, non C-13 hydroxylation)
- Gibberellin biosynthesis II (early C-3 hydroxylation)
- Gibberellin biosynthesis III (early C-13 hydroxylation)
- ABA biosynthesis and mediated signaling
- Abscisic acid homeostasis
- Ethylene biosynthesis and signaling
- Brassinosteroid signaling
- Gibberellin signaling
- Salicylic acid signaling
- Auxin signalling
- Auxin transport

Participating genes (sub-pathways included) (211): ARF10a, ARF10b, CS-ACS1, CS-ACS3, CS-ETR2, CS-PIN1, CSPIN5, CsARF1, CsPIN2, CsPIN3, Csa_1G005690, Csa_1G008580, Csa_1G039230, Csa_1G042460, Csa_1G162100, Csa_1G329900, Csa_1G448920, Csa_1G527350, Csa_1G531700, Csa_1G595890, Csa_1G617390, Csa_1G638460, Csa_2G353460, Csa_2G382650, Csa_3G000170, Csa_3G000180, Csa_3G119500, Csa_3G127130, Csa_3G135620, Csa_3G238100, Csa_3G610800, Csa_3G611340, Csa_3G710870, Csa_3G890010, Csa_3G890020, Csa_3G902270, Csa_4G006320, Csa_4G063470, Csa_4G064690, Csa_4G269130, Csa_4G312240, Csa_4G312270, Csa_4G337340, Csa_4G454650, Csa_4G653480, Csa_5G270900, Csa_5G315370, Csa_5G576590, Csa_5G612880, Csa_5G624430, Csa_6G009390, Csa_6G079220, Csa_6G157100, Csa_6G160180, Csa_6G405890, Csa_6G409920, Csa_6G511860, Csa_6G524670, Csa_7G419610, Csa_7G419650, GID1a, GID1b, LOC101202776, LOC101203184, LOC101203301, LOC101203485, LOC101203663, LOC101203700, LOC101203912, LOC101203913, LOC101204164, LOC101204443, LOC101204474, LOC101204612, LOC101204647, LOC101204688, LOC101204728, LOC101204952, LOC101205047, LOC101205204, LOC101205299, LOC101205326, LOC101205372, LOC101205408, LOC101205600, LOC101205895, LOC101205993, LOC101206352, LOC101206398, LOC101206679, LOC101206845, LOC101206871, LOC101207208, LOC101207252, LOC101207312, LOC101207348, LOC101207512, LOC101207839, LOC101207888, LOC101207918, LOC101207963, LOC101208244, LOC101208252, LOC101208472, LOC101208482, LOC101208610, LOC101208853, LOC101209060, LOC101209171, LOC101209176, LOC101209360, LOC101209418, LOC101209426, LOC101209478, LOC101209577, LOC101209772, LOC101209818, LOC101209970, LOC101210002, LOC101210127, LOC101210144, LOC101210309, LOC101210468, LOC101210562, LOC101210748, LOC101210924, LOC101210998, LOC101211184, LOC101211705, LOC101211973, LOC101212037, LOC101212477, LOC101212660, LOC101212706, LOC101212746, LOC101212816, LOC101213077, LOC101213210, LOC101213373, LOC101213531, LOC101213604, LOC101213758, LOC101213806, LOC101213826, LOC101213904, LOC101214254, LOC101214385, LOC101214733, LOC101215230, LOC101215272, LOC101215306, LOC101215632, LOC101215789, LOC101215906, LOC101216118, LOC101216171, LOC101216235, LOC101216544, LOC101216741, LOC101216767, LOC101216825, LOC101216826, LOC101217020, LOC101217120, LOC101217287, LOC101217304, LOC101217325, LOC101217331, LOC101217437, LOC101217471, LOC101217901, LOC101218282, LOC101218388, LOC101218486, LOC101218773, LOC101218948, LOC101219149, LOC101219263, LOC101219340, LOC101219413, LOC101219851, LOC101219853, LOC101220018, LOC101220131, LOC101220200, LOC101220339, LOC101220425, LOC101220629, LOC101220719, LOC101220979, LOC101220980, LOC101221527, LOC101221583, LOC101221897, LOC101221992, LOC101222068, LOC101222098, LOC101222179, LOC101222350, LOC101222468, LOC101222827, LOC101223006, LOC101223059, LOC101223216, LOC105435412, NCED1, PP2C2, WRKY25, WRKY32, WRKY47, ko